Organism: Metarhizium anisopliae BRIP 53293. Proteins placed by automatic annotation (unreviewed entries).

Member: diacylglycerol O-acyltransferase (EC 2.3.1.20). Genes: H634G_00963 (A0A0D9PFX9)
  an acyl-CoA + a 1,2-diacyl-sn-glycerol = a triacyl-sn-glycerol + CoA [RHEA:10868]

Pathway: triacylglycerol biosynthesis (glycerolipid metabolism) in Metarhizium anisopliae BRIP 53293.
